Phytohormone action > auxin > transport > auxin efflux transporter (PILS)
Brassica napus, MapMan bin assignment (PLAZA 5.0)

Identifier: 11.2.4.2
Parent bin: Phytohormone action > auxin > transport

Genes assigned to this bin (20):
- A02p20760
- A02p44630
- A05p19590
- A06p16930
- A07p03540
- A07p28460
- A07p37510
- A07p42190
- A08p03030
- A09p10230
- A09p11410
- C02p32900
- C03p89790
- C05p19560
- C05p32590
- C06p31990
- C06p45210
- C07p05760
- C09p12120
- C09p13430
